Organism: Ananas comosus
Source: MapMan bin assignment (PLAZA 5.0)

Genes assigned to this bin (1):
- Aco001782

MapMan bin: Protein homeostasis > proteolysis > serine-type peptidase activities > S9-class plastidial glutamyl peptidase (CGEP)
Identifier: 19.4.2.10
Parent bin: Protein homeostasis > proteolysis > serine-type peptidase activities
